# Cornified envelope formation - Paralichthys olivaceus (Japanese flounder)
KEGG pathway pov04382
Organism: Paralichthys olivaceus (Japanese flounder) (Eukaryotes > Animals > Fishes > other Teleostei)
Projected from a reference pathway through KEGG orthologs, so not all of it need apply to this organism.
Class: Organismal Systems > Development and regeneration

Interactions and regulation (reference wiring, genes placed by orthology)
  Key: -> activation, -| inhibition, => induced expression, =| repressed expression, --- binding, -+- dissociation, ..> indirect effect, -/- lost interaction, ... state change.
  Ultra-long-chain omega-hydroxy fatty acid --- the complex of krt8 group (krt8, krt5, 109629266 [KRT2], 109629392 [KRT2], 109635143 [KRT2], 109640078 [KRT2], 109640277 [KRT2]) + 109638830 [DSG2]

Genes
  sptlc1 (109626562): serine palmitoyltransferase 1 [K00654; EC 2.3.1.50]
  109628005: serine palmitoyltransferase 2-like [K00654; EC 2.3.1.50]
  sptlc2b (109632546): serine palmitoyltransferase 2-like [K00654; EC 2.3.1.50]
  sptlc3 (109636637): serine palmitoyltransferase 3 isoform X1 [K00654; EC 2.3.1.50]
  ugcg (109648145): ceramide glucosyltransferase [K00720; EC 2.4.1.80]
  gba1 (109633045): glucosylceramidase [K01201; EC 3.2.1.45]
  furinb (109624036): furin-like [K01349; EC 3.4.21.75]
  furina (109636815): furin [K01349; EC 3.4.21.75]
  109627978: calpain-1 catalytic subunit-like [K01367; EC 3.4.22.52]
  capn1a (109632311): calpain-1 catalytic subunit-like [K01367; EC 3.4.22.52]
  109635880: calpain-1 catalytic subunit-like [K01367; EC 3.4.22.52]
  capn1 (109647408): calpain-1 catalytic subunit-like [K01367; EC 3.4.22.52]
  blmh (109634639): bleomycin hydrolase [K01372; EC 3.4.22.40]
  padi2 (109635533): protein-arginine deiminase [K01481; EC 3.5.3.15]
  hal (109624688): histidine ammonia-lyase [K01745; EC 4.3.1.3]
  ppp2r1bb (109630286): serine/threonine-protein phosphatase 2A 65 kDa regulatory subunit A beta isoform [K03456]
  109628220: serine/threonine-protein phosphatase 2A 55 kDa regulatory subunit B beta isoform isoform X1 [K04354]
  ppp2r2d (109633753): serine/threonine-protein phosphatase 2A 55 kDa regulatory subunit B delta isoform [K04354]
  ppp2r2aa (109633797): serine/threonine-protein phosphatase 2A 55 kDa regulatory subunit B alpha isoform [K04354]
  ppp2r2ca (109637733): serine/threonine-protein phosphatase 2A 55 kDa regulatory subunit B gamma isoform-like [K04354]
  ppp2r2ab (109641644): serine/threonine-protein phosphatase 2A 55 kDa regulatory subunit B alpha isoform-like [K04354]
  109642285: serine/threonine-protein phosphatase 2A 55 kDa regulatory subunit B beta isoform isoform X1 [K04354]
  ppp2cab (109628717): serine/threonine-protein phosphatase 2A catalytic subunit alpha isoform [K04382; EC 3.1.3.16]
  109643848: serine/threonine-protein phosphatase 2A catalytic subunit alpha isoform-like [K04382; EC 3.1.3.16]
  kdsr (109640169): 3-ketodihydrosphingosine reductase [K04708; EC 1.1.1.102]
  109630588: protein-glutamine gamma-glutamyltransferase 5-like [K05622; EC 2.3.2.13]
  tgm5l (109635391): protein-glutamine gamma-glutamyltransferase 5-like [K05622; EC 2.3.2.13]
  tgm8 (109640941): protein-glutamine gamma-glutamyltransferase E-like isoform X1 [K05622; EC 2.3.2.13]
  abca12 (109631402): ATP-binding cassette sub-family A member 12 [K05646]
  tjp1b (109624378): tight junction protein ZO-1-like isoform X1 [K05701]
  tjp1a (109624981): tight junction protein ZO-1-like isoform X1 [K05701]
  109625560: putative claudin-24 [K06087]
  109625568: claudin-18-like [K06087]
  109625574: claudin-1-like [K06087]
  cldn34a (109625619): claudin-34 [K06087]
  109625919: claudin-23-like [K06087]
  cldn5b (109626372): claudin-5-like [K06087]
  109627775: claudin-23-like [K06087]
  cldn20 (109628208): claudin-20 [K06087]
  109628209: claudin-20-like [K06087]
  109628481: claudin-15-like isoform X1 [K06087]
  cldn7b (109628805): claudin-7-A-like isoform X1 [K06087]
  cldn19 (109629343): claudin-19 isoform X1 [K06087]
  109629952: claudin-8-like [K06087]
  109630102: claudin-4-like [K06087]
  cldn8.1 (109630144): claudin-8-like [K06087]
  109630180: claudin-17-like [K06087]
  109630198: claudin-4-like [K06087]
  109630199: claudin-4-like [K06087]
  109630200: claudin-4-like [K06087]
  109630201: claudin-4-like [K06087]
  109630202: claudin-4-like [K06087]
  109630203: claudin-4-like [K06087]
  109630292: claudin-4-like [K06087]
  109630427: claudin-3-like [K06087]
  109630440: claudin-3-like [K06087]
  109631027: claudin-10-like [K06087]
  cldn10l2 (109631029): claudin-10-like [K06087]
  109631030: claudin-10-like isoform X1 [K06087]
  cldn14 (109631228): claudin-14 [K06087]
  cldn12 (109633397): claudin-12 [K06087]
  109634209: claudin-6-like [K06087]
  cldni (109634306): claudin-4-like [K06087]
  cldn15a (109634782): claudin-15 [K06087]
  109635642: claudin-4-like [K06087]
  109635654: claudin-like protein ZF-A89 [K06087]
  109635661: claudin-4-like [K06087]
  109635740: claudin-4-like [K06087]
  109635817: claudin-4-like [K06087]
  109635894: claudin-3-like [K06087]
  109635902: claudin-4-like [K06087]
  109635904: claudin-4-like [K06087]
  109635923: claudin-4-like [K06087]
  cldn11a (109636249): claudin-11 [K06087]
  cldn5a (109637137): claudin-5 [K06087]
  cldn26 (109638098): putative claudin-24 [K06087]
  cldn18 (109639652): claudin-18-like [K06087]
  cldn7a (109639707): claudin-7-A [K06087]
  cldn1 (109639728): claudin-1-like [K06087]
  cldn15la (109644761): claudin-15-like [K06087]
  cldn2 (109645244): claudin-14-like [K06087]
  109645308: claudin-10-like [K06087]
  109645309: claudin-10-like [K06087]
  cldn10a (109645310): claudin-10-like isoform X1 [K06087]
  109645311: claudin-10-like [K06087]
  cldn35 (109646305): claudin-4-like [K06087]
  109647660: claudin-20-like [K06087]
  oclna (109626335): occludin-like [K06088]
  col4a1 (109631161): collagen alpha-1(IV) chain [K06237]
  col4a2 (109631176): collagen alpha-2(IV) chain isoform X1 [K06237]
  109640675: collagen alpha-5(IV) chain-like [K06237]
  109640684: collagen alpha-2(IV) chain-like [K06237]
  col4a6 (109641746): collagen alpha-6(IV) chain [K06237]
  col4a5 (109641747): collagen alpha-5(IV) chain [K06237]
  col4a3 (109643337): collagen alpha-5(IV) chain-like [K06237]
  col4a4 (109644150): collagen alpha-4(IV) chain-like [K06237]
  lamb3 (109640341): laminin, beta 3 [K06244]
  lamc2 (109645415): laminin, gamma 2 [K06246]
  itga6a (109631318): integrin alpha-6 isoform X1 [K06485]
  109633604: integrin alpha-6-like [K06485]
  109642955: integrin alpha-6-like isoform X1 [K06485]
  itgb4 (109627076): integrin beta-4 isoform X1 [K06525]
  109638830: cadherin-4-like [K07597]
  col17a1b (109633707): collagen alpha-1(XVII) chain-like [K07603]
  109626098: keratin, type I cytoskeletal 18-like [K07604]
  109627493: keratin, type I cytoskeletal 19-like [K07604]
  krt15 (109627494): keratin, type I cytoskeletal 13-like [K07604]
  krt94 (109627495): keratin, type I cytoskeletal 13-like [K07604]
  krt98 (109627496): keratin, type I cytoskeletal 13-like [K07604]
  109627591: keratin, type I cytoskeletal 13-like [K07604]
  109629152: keratin, type I cytoskeletal 18-like [K07604]
  krt18a.1 (109630855): keratin, type I cytoskeletal 18-like [K07604]
  109630856: keratin, type I cytoskeletal 18-like [K07604]
  krt1-c5 (109637022): keratin, type I cytoskeletal 18-like [K07604]
  109640081: keratin, type I cytoskeletal 18-like isoform X1 [K07604]
  109644834: keratin, type I cytoskeletal 13-like [K07604]
  109644835: keratin, type I cytoskeletal 13-like [K07604]
  109647628: keratin, type I cytoskeletal 13-like [K07604]
  109629266: keratin, type II cytoskeletal 8-like [K07605]
  109629392: keratin, type II cytoskeletal 8-like [K07605]
  krt8 (109630814): keratin, type II cytoskeletal 8-like [K07605]
  krt5 (109630860): intermediate filament protein ON3-like [K07605]
  109635143: keratin, type II cytoskeletal 8-like [K07605]
  109640078: keratin, type II cytoskeletal 8-like [K07605]
  109640277: intermediate filament protein ON3-like [K07605]
  st14a (109630036): suppressor of tumorigenicity 14 protein [K08670; EC 3.4.21.109]
  st14 (109633031): suppressor of tumorigenicity 14 protein homolog [K08670; EC 3.4.21.109]
  109643192: suppressor of tumorigenicity 14 protein homolog [K08670; EC 3.4.21.109]
  pcsk6 (109624770): proprotein convertase subtilisin/kexin type 6 [K08672; EC 3.4.21.-]
  slc27a4 (109626505): long-chain fatty acid transport protein 4 [K08745; EC 6.2.1.-]
  109627561: long-chain fatty acid transport protein 1-like [K08745; EC 6.2.1.-]
  slc27a1a (109634090): long-chain fatty acid transport protein 1-like [K08745; EC 6.2.1.-]
  109639463: junction plakoglobin-like [K10056]
  109640753: junction plakoglobin-like [K10056]
  jupa (109645013): junction plakoglobin-like [K10056]
  elovl1b (109625835): elongation of very long chain fatty acids protein 1-like [K10247; EC 2.3.1.199]
  elovl1a (109640212): elongation of very long chain fatty acids protein 1-like [K10247; EC 2.3.1.199]
  elovl8b (109625839): elongation of very long chain fatty acids protein 4-like [K10249; EC 2.3.1.199]
  elovl4a (109632039): elongation of very long chain fatty acids protein 4-like [K10249; EC 2.3.1.199]
  elovl4 (109632469): elongation of very long chain fatty acids protein 4 [K10249; EC 2.3.1.199]
  elovl8a (109641416): elongation of very long chain fatty acids protein 4-like [K10249; EC 2.3.1.199]
  dspa (109642257): desmoplakin isoform X1 [K10381]
  dst (109632046): dystonin [K10382]
  evpla (109627392): envoplakin [K10383]
  evplb (109644752): envoplakin-like [K10383]
  ppl (109640372): periplakin [K10386]
  pkp1a (109635264): plakophilin-1 [K10387]
  pkp1b (109635340): plakophilin-1-like [K10387]
  plecb (109632133): plectin-like isoform X1 [K10388]
  pleca (109640395): plectin-like isoform X1 [K10388]
  ppp2r3c (109627926): serine/threonine-protein phosphatase 2A regulatory subunit B'' subunit gamma [K11583]
  ppp2r3a (109636448): serine/threonine-protein phosphatase 2A regulatory subunit B'' subunit alpha isoform X1 [K11583]
  ppp2r3b (109637995): serine/threonine-protein phosphatase 2A regulatory subunit B'' subunit beta-like isoform X1 [K11583]
  ppp2r5ca (109628107): serine/threonine-protein phosphatase 2A 56 kDa regulatory subunit gamma isoform isoform X1 [K11584]
  ppp2r5cb (109632499): serine/threonine-protein phosphatase 2A 56 kDa regulatory subunit gamma isoform-like isoform X1 [K11584]
  ppp2r5b (109634925): serine/threonine-protein phosphatase 2A 56 kDa regulatory subunit beta isoform [K11584]
  ppp2r5a (109636067): serine/threonine-protein phosphatase 2A 56 kDa regulatory subunit alpha isoform [K11584]
  ppp2r5eb (109643033): serine/threonine-protein phosphatase 2A 56 kDa regulatory subunit epsilon isoform isoform X1 [K11584]
  ppp2r5d (109646534): serine/threonine-protein phosphatase 2A 56 kDa regulatory subunit delta isoform-like [K11584]
  pkp2 (109632652): plakophilin-2 [K12642]
  abhd5b (109631636): 1-acylglycerol-3-phosphate O-acyltransferase ABHD5-like [K13699; EC 2.3.1.51]
  abhd5a (109632183): 1-acylglycerol-3-phosphate O-acyltransferase ABHD5 [K13699; EC 2.3.1.51]
  col7a1 (109629362): collagen type VII alpha [K16628]
  gba2 (109634830): non-lysosomal glucosylceramidase [K17108; EC 3.2.1.45]
  s100a10a (109639179): protein S100-A1-like [K17274]
  s100a10b (109644819): protein S100-A1-like [K17274]
  109636209: hydroperoxy icosatetraenoate dehydratase/isomerase [K18684; EC 4.2.1.152, 5.4.4.7]
  109639150: protein S100-A4 [K23761]
  s100a11 (109638833): protein S100-A11/13 [K23765]
  cers3b (109623996): ceramide synthase 2-like [K24622; EC 2.3.1.297, 2.3.1.298]
  cers3a (109624784): ceramide synthase 3 [K24622; EC 2.3.1.297, 2.3.1.298]
  kazna (109630617): kazrin [K28344]
  kaznb (109638472): kazrin [K28344]
  pkp3 (109624483): plakophilin 3 [K28841]
  109625114: plakophilin 3 [K28841]
